Organism: Pseudomonas caspiana. Proteins placed by automatic annotation (unreviewed entries).

Member: apolipoprotein N-acyltransferase (EC 2.3.1.269). Genes: lnt (AUC60_12855, A0A1Y3P166)
  N-terminal S-1,2-diacyl-sn-glyceryl-L-cysteinyl-[lipoprotein] + a glycerophospholipid = N-acyl-S-1,2-diacyl-sn-glyceryl-L-cysteinyl-[lipoprotein] + a 2-acyl-sn-glycero-3-phospholipid + H(+) [RHEA:48228]

Pathway: lipoprotein biosynthesis (N-acyl transfer) (protein modification) in Pseudomonas caspiana.
